Organism: Clathrospora elynae. Proteins placed by automatic annotation (unreviewed entries).

Other members. Genes: EJ02DRAFT_28685 (A0A6A5SE44)

Pathway: D-xylose degradation (carbohydrate metabolism) in Clathrospora elynae.
